Organism: Setaria viridis
Source: MapMan bin assignment (PLAZA 5.0)

Genes assigned to this bin (3):
- LOC117847856 (cytochrome c)
- LOC117851030 (cytochrome c)
- LOC117857115 (cytochrome c)

MapMan bin: Cellular respiration > oxidative phosphorylation > cytochrome c > cytochrome c protein
Identifier: 2.4.4.1
Parent bin: Cellular respiration > oxidative phosphorylation > cytochrome c
